Organism: Geodermatophilus siccatus. Proteins placed by automatic annotation (unreviewed entries).

Sub-pathway: 2-oxobutanoate from L-threonine
Step 1 of 1: threonine ammonia-lyase (EC 4.3.1.19). Genes: ilvA (SAMN05660642_03279, A0A1G9VVE1)
  L-threonine = 2-oxobutanoate + NH4(+) [RHEA:22108]

Sub-pathway: 2-oxobutanoate from pyruvate
Step 1 of 3: (R)-citramalate synthase (EC 2.3.3.21). Genes: SAMN05660642_00130 (A0A1G9KS50)
  pyruvate + acetyl-CoA + H2O = (3R)-citramalate + CoA + H(+) [RHEA:19045]

Sub-pathway: L-isoleucine from 2-oxobutanoate
Step 1 of 4: acetolactate synthase (EC 2.2.1.6). Genes: SAMN05660642_00138 (A0A1G9KSX9), SAMN05660642_00137 (A0A1G9KTH6)
  2 pyruvate + H(+) = (2S)-2-acetolactate + CO2 [RHEA:25249]
Step 2 of 4: ketol-acid reductoisomerase (NADP(+)) (EC 1.1.1.86); ketol-acid reductoisomerase [NAD(P)(+)] (EC 1.1.1.383). Genes: ilvC (SAMN05660642_00136, A0A1G9KTD5)
  (2R)-2,3-dihydroxy-3-methylbutanoate + NADP(+) = (2S)-2-acetolactate + NADPH + H(+) [RHEA:22068]
  (2R,3R)-2,3-dihydroxy-3-methylpentanoate + NADP(+) = (S)-2-ethyl-2-hydroxy-3-oxobutanoate + NADPH + H(+) [RHEA:13493]
Step 3 of 4: dihydroxy-acid dehydratase (EC 4.2.1.9). Genes: ilvD (SAMN05660642_00141, A0A1G9KT00)
  (2R,3R)-2,3-dihydroxy-3-methylpentanoate = (S)-3-methyl-2-oxopentanoate + H2O [RHEA:27694]
  (2R)-2,3-dihydroxy-3-methylbutanoate = 3-methyl-2-oxobutanoate + H2O [RHEA:24809]
Step 4 of 4: branched-chain-amino-acid transaminase (EC 2.6.1.42). Genes: SAMN05660642_00009 (A0A1G9KGI5)
  L-isoleucine + 2-oxoglutarate = (S)-3-methyl-2-oxopentanoate + L-glutamate [RHEA:24801]
  L-valine + 2-oxoglutarate = 3-methyl-2-oxobutanoate + L-glutamate [RHEA:24813]
  L-leucine + 2-oxoglutarate = 4-methyl-2-oxopentanoate + L-glutamate [RHEA:18321]

Not placed at a step:
Other members. Genes: SAMN05660642_04344 (A0A1G9ZM33)

Pathway: L-isoleucine biosynthesis (amino-acid biosynthesis) in Geodermatophilus siccatus.
